Thiamine metabolism - Lepidochelys kempii (Atlantic ridley)
KEGG pathway lkp00730
Organism: Lepidochelys kempii (Atlantic ridley) (Eukaryotes > Animals > Reptiles > Testudines)
Derived from the reference map by orthology, which does not show that the pathway is active here.
Only part of this genome's gene assignments is listed here.
Class: Metabolism > Metabolism of cofactors and vitamins

## Reactions
  Thiamin monophosphate => Thiamine. Thiamin monophosphate + H2O <=> Thiamine + Orthophosphate (R02135, EC 3.1.3.1). Catalysed by alkaline phosphatase: 140916854.
  Thiamine => Thiamin diphosphate. ATP + Thiamine <=> AMP + Thiamin diphosphate (R00619, EC 2.7.6.2). Catalysed by thiamine pyrophosphokinase: TPK1 (140907265).
  Thiamin diphosphate => Thiamin monophosphate. Thiamin diphosphate + H2O <=> Thiamin monophosphate + Orthophosphate (R00615, EC 3.6.1.15). Catalysed by nucleoside-triphosphatase: NTPCR (140909249).
  [Enzyme]-cysteine + L-Cysteine => [Enzyme]-S-sulfanylcysteine. [Enzyme]-cysteine + L-Cysteine <=> [Enzyme]-S-sulfanylcysteine + L-Alanine (R07460, EC 2.8.1.7). Catalysed by cysteine desulfurase: NFS1 (140897392).
